Path2Models BMID000000140964: Glycerophospholipid metabolism
Organism: Vitis vinifera
45 reactions and 62 genes.
The model assigns no subsystems; reactions are grouped by the KEGG pathway of their KEGG reaction, so a group may be only a fragment of its pathway. Arrows are two-way because the pipeline did not curate directions.

1. CDP-diacylglycerol:myo-inositol 3-phosphatidyltransferase (MNXR8432_i), EC 2.7.8.11
   H(+) + CMP + a 1-phosphatidyl-1D-myo-inositol ⇌ myo-inositol + a CDP-diacylglycerol  (intracellular)
   Genes: LOC100255504
   KEGG R01802

2. CTP:phosphatidate cytidyltransferase (MNXR5890_i), EC 2.7.7.41
   H(+) + diphosphate(3-) + a CDP-diacylglycerol ⇌ H(+) + a 1,2-diacylglycerol-3-phosphate + CTP(3-)  (intracellular)
   Genes: LOC100262389
   KEGG R01799

3. 1,2-diacyl-sn-glycerol 3-phosphate phosphohydrolase (MNXR4097_i), EC 3.1.3.4, 3.1.3.81
   1,2-diacyl-sn-glycerol + phosphate ⇌ a 1,2-diacylglycerol-3-phosphate + H2O  (intracellular)
   Genes: LOC100255086 or LOC100266011 or LOC100247408 or LOC100255335
   KEGG R02239

4. acyl-CoA:1-acyl-sn-glycerol-3-phosphate 2-O-acyltransferase (MNXR7806_i), EC 2.3.1.51
   a 1,2-diacylglycerol-3-phosphate + CoA ⇌ 1-acyl-sn-glycerol 3-phosphate + acyl-CoA  (intracellular)
   Genes: LOC104882546 or LOC100243862 or LOC100248458 or LOC100248731 or LOC100251254 or LOC100258980 or LOC100262467
   KEGG R02241

5. acyl-CoA:sn-glycerol-3-phosphate 1-O-acyltransferase (MNXR6027_i), EC 2.3.1.15
   CoA + 1-acyl-sn-glycerol 3-phosphate ⇌ acyl-CoA + sn-glycerol 3-phosphate(2-)  (intracellular)
   Genes: LOC100243093 or LOC100243463 or LOC100260818 or LOC100261491 or LOC100264200 or LOC100264363 or LOC100264832
   KEGG R00851

6. Acyl-CoA:1-acyl-sn-glycero-3-phosphocholine O-acyltransferase (MNXR56278_i), EC 2.3.1.23, 2.3.1.51
   a 1,2-diacyl-sn-glycero-3-phosphocholine + CoA ⇌ acyl-CoA + 1-acylglycerophosphocholine  (intracellular)
   Genes: LOC100251254 or LOC100262557 or LOC100267860
   KEGG R01318

7. Phosphatidylcholine 2-acylhydrolase (MNXR59236_i), EC 3.1.1.4
   H(+) + fatty acid anion + 1-acylglycerophosphocholine ⇌ H(+) + a 1,2-diacyl-sn-glycero-3-phosphocholine + H2O  (intracellular)
   Genes: 100243777 or LOC100258980
   KEGG R01313, R01315

8. Phosphatidylcholine cholinephosphohydrolase (MNXR26277_i), EC 3.1.4.3
   H(+) + choline phosphate + 1,2-diacyl-sn-glycerol ⇌ a 1,2-diacyl-sn-glycero-3-phosphocholine + H2O  (intracellular)
   Genes: LOC100244850 or LOC100250203 or LOC100253773 or LOC100267995
   KEGG R01312

9. Phosphatidylcholine 1-acylhydrolase (MNXR56256_i), EC 3.1.1.32
   H(+) + 2-acylglycerophosphocholine + fatty acid anion ⇌ H(+) + a 1,2-diacyl-sn-glycero-3-phosphocholine + H2O  (intracellular)
   Genes: LOC100242763
   KEGG R01314, R01316

10. Phosphatidylcholine phosphatidohydrolase (MNXR25497_i), EC 3.1.4.4
   H(+) + a 1,2-diacylglycerol-3-phosphate + choline ⇌ a 1,2-diacyl-sn-glycero-3-phosphocholine + H2O  (intracellular)
   Genes: PLD or LOC100241982 or LOC100242220 or LOC100250490 or LOC100252422 or LOC100252995 or LOC100256679 or LOC100259366 or LOC100261019 or LOC100261987
   KEGG R01310

11. 1-Acyl-sn-glycero-3-phosphocholine acylhydrolase (MNXR54747_i), EC 3.1.1.4, 3.1.1.5
   H2O + 1-acylglycerophosphocholine ⇌ L-alpha-glycerophosphocholine + fatty acid anion  (intracellular)
   Genes: LOC100260799 or LOC100262564
   KEGG R02746, R07291

12. Phosphatidylserine 1-acylhydrolase (MNXR59587_i), EC 3.1.1.32
   H2O + 3-sn-phosphatidyl-L-serine ⇌ 2-acyl-sn-glycero-3-phosphoserine + fatty acid anion  (intracellular)
   Genes: LOC100242763
   KEGG R04034

13. Phosphatidylethanolamine 2-acylhydrolase (MNXR56216_i), EC 3.1.1.4
   H2O + sn-glycero-3-phosphoethanolamine zwitterion ⇌ H(+) + fatty acid anion + 1-acyl-sn-glycero-3-phosphoethanolamine  (intracellular)
   Genes: 100243777 or LOC100258980
   KEGG R02053

14. Phosphatidylethanolamine 1-acylhydrolase (MNXR56235_i), EC 3.1.1.32
   H2O + sn-glycero-3-phosphoethanolamine zwitterion ⇌ H(+) + fatty acid anion + 2-acyl-sn-glycero-3-phosphoethanolamine  (intracellular)
   Genes: LOC100242763
   KEGG R02054

15. L-2-Lysophosphatidylethanolamine aldehydohydrolase (MNXR5602_i), EC 3.1.1.5
   H2O + 2-acyl-sn-glycero-3-phosphoethanolamine ⇌ sn-glycero-3-phosphoethanolamine zwitterion + fatty acid anion  (intracellular)
   Genes: LOC100246445 or LOC100259338 or LOC100854352
   KEGG R03417

16. R02744 (MNXR56382_i), EC 3.1.1.5
   H2O + 2-acylglycerophosphocholine ⇌ H(+) + L-alpha-glycerophosphocholine + fatty acid anion  (intracellular)
   Genes: LOC100246445 or LOC100259338 or LOC100854352
   KEGG R02744, R02747

17. sn-Glycero-3-phosphocholine glycerophosphohydrolase (MNXR2802_i), EC 3.1.4.2, 3.1.4.46
   H2O + L-alpha-glycerophosphocholine ⇌ H(+) + sn-glycerol 3-phosphate(2-) + choline  (intracellular)
   Genes: LOC100260480
   KEGG R01030

18. ATP:choline phosphotransferase (MNXR1153_i), EC 2.7.1.32
   H(+) + choline phosphate + ADP ⇌ ATP + choline  (intracellular)
   Genes: LOC100243934 or LOC100253952
   KEGG R01021

19. Phosphocholine phosphohydrolase (MNXR1142_i), EC 2.7.7.15, 3.1.3.75
   H2O + choline phosphate ⇌ phosphate + choline  (intracellular)
   Genes: LOC100243934 or LOC100253952
   KEGG R06871

20. Phosphatidylglycerol cholinephosphohydrolase (MNXR59313_i), EC 3.1.4.3
   H2O + sn-glycerol 3-phosphate(2-) ⇌ H(+) + 1,2-diacyl-sn-glycerol + sn-glycerol 3-phosphate(2-)  (intracellular)
   Genes: LOC100244850 or LOC100250203 or LOC100253773 or LOC100267995
   KEGG R02027

21. ATP:1,2-diacylglycerol 3-phosphotransferase (MNXR1417_i), EC 2.7.1.107
   H(+) + a 1,2-diacylglycerol-3-phosphate + ADP ⇌ ATP + 1,2-diacyl-sn-glycerol  (intracellular)
   Genes: LOC100247408 or LOC100255335 or LOC100255086 or LOC100266011
   KEGG R02240

22. Phosphatidylethanolamine ethanolaminephosphohydrolase (MNXR56065_i), EC 3.1.4.3
   H2O + sn-glycero-3-phosphoethanolamine zwitterion ⇌ phosphoethanolamine + 1,2-diacyl-sn-glycerol  (intracellular)
   Genes: LOC100244850 or LOC100250203 or LOC100253773 or LOC100267995
   KEGG R02052

23. CDPethanolamine:1,2-diacylglycerol ethanolaminephosphotransferase (MNXR57117_i), EC 2.7.8.1
   H(+) + CMP + sn-glycero-3-phosphoethanolamine zwitterion ⇌ CDP-ethanolamine(1-) + 1,2-diacyl-sn-glycerol  (intracellular)
   Genes: LOC100259768
   KEGG R02057

24. CTP:1,2-diacyl-sn-glycerol 3-phosphotransferase (MNXR61271_i), EC 2.7.1.174
   H(+) + a 1,2-diacylglycerol-3-phosphate + CDP ⇌ 1,2-diacyl-sn-glycerol + CTP(3-)  (intracellular)
   Genes: LOC100247408 or LOC100255086 or LOC100255335 or LOC100266011
   KEGG R09944

25. CTP:choline-phosphate cytidylyltransferase (MNXR1143_i), EC 2.7.7.15
   H(+) + choline phosphate + CTP(3-) ⇌ H(+) + diphosphate(3-) + CDP-choline(1-)  (intracellular)
   Genes: LOC100267395
   KEGG R01890

26. CTP:ethanolamine-phosphate cytidylyltransferase (MNXR4163_i), EC 2.7.7.14
   H(+) + diphosphate(3-) + CDP-ethanolamine(1-) ⇌ H(+) + phosphoethanolamine + CTP(3-)  (intracellular)
   Genes: LOC100251543 or LOC100265603
   KEGG R02038

27. ATP:ethanolamine O-phosphotransferase (MNXR1922_i), EC 2.7.1.82
   H(+) + phosphoethanolamine + ADP ⇌ ethanolamine + ATP  (intracellular)
   Genes: LOC100243934 or LOC100253952 or LOC100256116
   KEGG R01468

28. L-1-phosphatidylethanolamine:L-serine phosphatidyltransferase (MNXR57369_i), EC 2.7.8.29
   ethanolamine + 3-sn-phosphatidyl-L-serine ⇌ sn-glycero-3-phosphoethanolamine zwitterion + L-serine  (intracellular)
   Genes: LOC100261188 or LOC100266447 or LOC100246885
   KEGG R07376

29. Phosphatidylethanolamine phosphatidohydrolase (MNXR56087_i), EC 3.1.4.4
   H2O + sn-glycero-3-phosphoethanolamine zwitterion ⇌ a 1,2-diacylglycerol-3-phosphate + ethanolamine  (intracellular)
   Genes: PLD or LOC100241982 or LOC100242220 or LOC100250490 or LOC100252422 or LOC100252995 or LOC100256679 or LOC100259366 or LOC100261019 or LOC100261987
   KEGG R02051

30. sn-Glycero-3-phosphoethanolamine glycerophosphohydrolase (MNXR2803_i), EC 3.1.4.2, 3.1.4.46
   H2O + sn-glycero-3-phosphoethanolamine zwitterion ⇌ H(+) + ethanolamine + sn-glycerol 3-phosphate(2-)  (intracellular)
   Genes: LOC100260480
   KEGG R01470

31. sn-Glycerol-3-phosphate:NAD+ 2-oxidoreductase (MNXR2438_i), EC 1.1.1.261, 1.1.1.8, 1.1.1.94
   H(+) + NADH(2-) + glycerone phosphate ⇌ sn-glycerol 3-phosphate(2-) + NAD(+)  (intracellular)
   Genes: LOC100261224
   KEGG R00842

32. sn-Glycerol-3-phosphate:(acceptor) 2-oxidoreductase (MNXR55514_i), EC 1.1.5.3, 1.1.99.5
   H(+) + sn-glycerol 3-phosphate(2-) + FAD ⇌ H(+) + FADH2 + glycerone phosphate  (intracellular)
   Genes: LOC100266754
   KEGG R00848

33. CDPglycerol phosphoglycerohydrolase (MNXR14679_i), EC 3.6.1.16
   H2O + CDP-glycerol(2-) ⇌ 2 H(+) + CMP + sn-glycerol 3-phosphate(2-)  (intracellular)
   Genes: LOC100265684
   KEGG R00855

34. CDP-diacylglycerol:sn-glycerol-3-phosphate 3-phosphatidyltransferase (MNXR1099_i), EC 2.7.8.5
   H(+) + CMP + 3-(3-sn-phosphatidyl)-sn-glycerol 1-phosphate ⇌ a CDP-diacylglycerol + sn-glycerol 3-phosphate(2-)  (intracellular)
   Genes: LOC100245021
   KEGG R01801

35. CDP-diacylglycerol:phosphatidylglycerol 3-phosphatidyltransferase (MNXR59314_i), EC 2.7.8.-, 2.7.8.5
   H(+) + CMP + a cardiolipin ⇌ a CDP-diacylglycerol + sn-glycerol 3-phosphate(2-)  (intracellular)
   Genes: LOC100241827
   KEGG R02030

36. R07390 (MNXR56282_i), EC 2.7.8.-
   alditol + a cardiolipin ⇌ 2 sn-glycerol 3-phosphate(2-)  (intracellular)
   Genes: LOC100241827
   KEGG R07390

37. acyl-CoA:1-acyl-sn-glycero-3-phosphoglycerol O-acyltransferase (MNXR61016_i), EC 2.3.1.-, 2.3.1.51
   CoA + sn-glycerol 3-phosphate(2-) ⇌ acyl-CoA + 1-acyl-sn-glycero-3-phosphoglycerol  (intracellular)
   Genes: LOC104882546 or LOC100248731 or LOC100251254 or LOC100262557 or LOC100267860
   KEGG R09036

38. Acyl-CoA:1-acyl-sn-glycero-3-phosphoethanolamine O-acyltransferase (MNXR56385_i), EC 2.3.1.23, 2.3.1.51
   CoA + sn-glycero-3-phosphoethanolamine zwitterion ⇌ acyl-CoA + 1-acyl-sn-glycero-3-phosphoethanolamine  (intracellular)
   Genes: LOC100251254
   KEGG R04480

39. acyl-CoA:1-acyl-sn-glycero-3-phosphoinositol O-acyltransferase (MNXR61014_i), EC 2.3.1.-, 2.3.1.51
   CoA + a 1-phosphatidyl-1D-myo-inositol ⇌ acyl-CoA + 1-acylglycerophosphoinositol  (intracellular)
   Genes: LOC104882546 or LOC100243862 or LOC100248731 or LOC100251254 or LOC100262467
   KEGG R09034

40. R09037 (MNXR61017_i), EC 2.3.1.-
   CoA + a cardiolipin ⇌ a monolysocardiolipin + acyl-CoA  (intracellular)
   Genes: LOC100241559 or LOC104882546 or LOC100248731 or LOC100252917 or LOC100241559
   KEGG R09037

41. acyl-CoA:1-acyl-sn-glycero-3-phosphoserine O-acyltransferase (MNXR61015_i), EC 2.3.1.-, 2.3.1.51
   CoA + 3-sn-phosphatidyl-L-serine ⇌ 1-acyl-sn-glycero-3-phosphoserine + acyl-CoA  (intracellular)
   Genes: LOC100251254
   KEGG R09035

42. Phsophatidyl-L-serine carboxy-lyase (MNXR56304_i), EC 4.1.1.65
   H(+) + 3-sn-phosphatidyl-L-serine ⇌ CO(2) + sn-glycero-3-phosphoethanolamine zwitterion  (intracellular)
   Genes: LOC100246885 or LOC100261188 or LOC100266447
   KEGG R02055

43. S-Adenosyl-L-methionine:ethanolamine-phosphate N-methyltransferase (MNXR7658_i), EC 2.1.1.103
   H(+) + N-methylethanolaminium phosphate(1-) + S-adenosyl-L-homocysteine ⇌ S-adenosyl-L-methionine + phosphoethanolamine  (intracellular)
   Genes: LOC100254279
   KEGG R02037

44. S-Adenosyl-L-methionine:methylethanolamine phosphate N-methyltransferase (MNXR16953_i), EC 2.1.1.103
   H(+) + S-adenosyl-L-homocysteine + N,N-dimethylethanolamine phosphate(1-) ⇌ N-methylethanolaminium phosphate(1-) + S-adenosyl-L-methionine  (intracellular)
   Genes: LOC100254279
   KEGG R06868

45. S-Adenosyl-L-methionine:phosphodimethylethanolamine N-methyltransferase (MNXR16954_i), EC 2.1.1.103
   H(+) + S-adenosyl-L-homocysteine + choline phosphate ⇌ S-adenosyl-L-methionine + N,N-dimethylethanolamine phosphate(1-)  (intracellular)
   Genes: LOC100254279
   KEGG R06869